A KEGG organism pathway
Organism: Rhodopirellula sp. P2 (Prokaryotes > Bacteria > Planctomycetota > Rhodopirellula)
Derived from the reference map by orthology, which does not show that the pathway is active here.
Only part of this genome's gene assignments is listed here.

Reactions:
  Benzoyl phosphate => Benzoate. Benzoyl phosphate + H2O <=> Benzoate + Orthophosphate (R01421, EC 3.6.1.7). Catalysed by acylphosphatase: PSR62_06055.
  Phenol => 4-Hydroxybenzoate. 4-Hydroxybenzoate <=> Phenol + CO2 (R01238, EC 4.1.1.61). Catalysed by flavin prenyltransferase: PSR62_18170.

Name of this pathway: Aminobenzoate degradation - Rhodopirellula sp. P2
KEGG pathway rhoi00627
Class: Metabolism > Xenobiotics biodegradation and metabolism
